Protein homeostasis > ubiquitin-proteasome system > ubiquitin-fold protein conjugation > ubiquitin conjugation (ubiquitylation) > ubiquitin-ligase E3 activities > RBR-type E3 ligase activities > E3 ubiquitin ligase (ARA54)
Digitaria exilis, MapMan bin assignment (PLAZA 5.0)

Identifier: 19.2.2.1.4.4.2
Parent bin: Protein homeostasis > ubiquitin-proteasome system > ubiquitin-fold protein conjugation > ubiquitin conjugation (ubiquitylation) > ubiquitin-ligase E3 activities > RBR-type E3 ligase activities

Genes assigned to this bin (6):
Dexi1A01G0023910, Dexi1B01G0022970, Dexi5B01G0040160, Dexi7A01G0017360, Dexi7A01G0017370, Dexi7B01G0018030
